Tricarboxylic acid cycle in Acetobacter persici

Class: Carbohydrate metabolism. Proteins placed by automatic annotation (unreviewed entries).

Sub-pathway: fumarate from succinate (eukaryal route)
Step 1 of 1: succinate dehydrogenase (EC 1.3.5.1). Genes: sdhB (DmAi_21650, A0A1U9LES2), DmAi_21640 (A0A1U9LEX5)
  a quinone + succinate = fumarate + a quinol [RHEA:40523]

Sub-pathway: (S)-malate from fumarate
Step 1 of 1: fumarate hydratase (EC 4.2.1.2). Genes: fumC (DmAi_04160, A0A6V8I5S1)
  (S)-malate = fumarate + H2O [RHEA:12460]

Sub-pathway: oxaloacetate from (S)-malate (quinone route)
Step 1 of 1: malate dehydrogenase (quinone) (EC 1.1.5.4). Genes: mqo1 (DmAi_05420, A0A6V8I4I3)
  (S)-malate + a quinone = a quinol + oxaloacetate [RHEA:46012]

Sub-pathway: isocitrate from oxaloacetate
Step 1 of 2: citrate synthase (unknown stereospecificity) (EC 2.3.3.16); citrate (Si)-synthase (EC 2.3.3.1). Genes: DmAi_04510 (A0A1U9LCF6)
  oxaloacetate + acetyl-CoA + H2O = citrate + CoA + H(+) [RHEA:16845]
Step 1 of 2: citrate synthase (unknown stereospecificity) (EC 2.3.3.16); citrate (Si)-synthase (EC 2.3.3.1); 2-methylcitrate synthase (EC 2.3.3.5). Genes: prpC (DmAi_13890, A0A6V8I715)
  oxaloacetate + acetyl-CoA + H2O = citrate + CoA + H(+) [RHEA:16845]
  propanoyl-CoA + oxaloacetate + H2O = (2S,3S)-2-methylcitrate + CoA + H(+) [RHEA:23780]
Step 2 of 2: aconitate hydratase (EC 4.2.1.3); 2-methylisocitrate dehydratase (EC 4.2.1.99). Genes: DmAi_17690 (A0A6V8I814)
  citrate = D-threo-isocitrate [RHEA:10336]
  (2S,3R)-3-hydroxybutane-1,2,3-tricarboxylate = 2-methyl-cis-aconitate + H2O [RHEA:17941]

Not placed at a step:
Other members. Genes: sdhD (DmAi_21630, A0A1U9LEV1)
